Pathway: Phenazine biosynthesis - Cupriavidus oxalaticus
KEGG pathway cox00405
Organism: Cupriavidus oxalaticus (Prokaryotes > Bacteria > Betaproteobacteria > Cupriavidus)
Genes are placed on KEGG's reference pathway by orthology. The organism may not use every step.
Class: Metabolism > Biosynthesis of other secondary metabolites

[Reactions]
- 5-Methylphenazine-1-carboxylate => Pyocyanine. 5-Methylphenazine-1-carboxylate + NADH + Oxygen <=> Pyocyanine + NAD+ + CO2 + H2O (R11346, EC 1.14.13.218). Catalysed by 5-methylphenazine-1-carboxylate 1-monooxygenase: E0W60_13510.
- Chorismate => Anthranilate. Chorismate + L-Glutamine <=> Anthranilate + Pyruvate + L-Glutamate (R00986, EC 4.1.3.27). Catalysed by anthranilate synthase component I: E0W60_25650; anthranilate synthase component II: E0W60_25655.
- Phenazine-1-carboxylate => 1-Hydroxyphenazine. Phenazine-1-carboxylate + NADH + Oxygen + H+ <=> 1-Hydroxyphenazine + NAD+ + CO2 + H2O (R11578, EC 1.14.13.218). Catalysed by 5-methylphenazine-1-carboxylate 1-monooxygenase: E0W60_13510.
